# Lipid metabolism > sphingolipid metabolism > sphingosine transfer protein

Organism: Galdieria sulphuraria
Source: MapMan bin assignment (Mercator4 X4, Ensembl Plants 39)

Genes assigned to this bin (1):
- Gasu_32400 (glycolipid binding / glycolipid transporter)

Identifier: 5.4.6
Parent bin: Lipid metabolism > sphingolipid metabolism
